Organism: Porphyromonas gingivalis ATCC 33277. Proteins placed by automatic annotation (unreviewed entries).

Member: lipid IVA 3-deoxy-D-manno-octulosonic acid transferase (EC 2.4.99.12). Genes: PGN_0544 (B2RI68)
  lipid IVA (E. coli) + CMP-3-deoxy-beta-D-manno-octulosonate = alpha-Kdo-(2->6)-lipid IVA (E. coli) + CMP + H(+) [RHEA:28066]

Pathway: LPS core biosynthesis (bacterial outer membrane biogenesis) in Porphyromonas gingivalis ATCC 33277.
